D-Allulose Degradation (SMP0344364, PW350103)

Organism: Desulfovibrio piger ATCC 29098
Category: Metabolite Pathway / Metabolic
Propagated by homology from SMP0000845

Summary:
D-allose can be used as source of carbon for E.coli. D-allose is imported into E.coli by D-allose ABC transporter without phosphorylation. Allose-6-phosphate isomerase and allulose-6-phosphate 3-epimerase catalyze the remaining reactions resulting in D-allulose 6 phosphate and Beta-D-fructofuranose 6-phosphate respectively. Once Beta D fructofuranose 6-phosphate is synthesized, it can be used in the glycolysis and pyruvatedehydrogenase pathway.

Compounds and other labels in the diagram:
Adenosine diphosphate; Adenosine triphosphate; aldehydo-D-allose 6-phosphate; Amino acid; D-allopyranose; D-allulose 6-phosphate; Hydrogen Ion; Phosphate; Protein; Water; β-D-fructofuranose 6-phosphate